One subsystem of AGORA2 Bacteroides cellulosilyticus ERR2221262, a genome-scale metabolic model of Bacteroides cellulosilyticus ERR2221262, version 2.01: 13 reactions and 15 genes.

1. arabinose-5-phosphate isomerase, EC 5.3.1.13
   D-ribulose 5-phosphate(2-) <-> D-Arabinose 5-phosphate  (cytosol)
   Genes: ERR2221262.contigs.RAST.CDS.4664

2. altronate hydrolase, EC 4.2.1.7
   D-Altronate -> 2-Dehydro-3-deoxy-D-gluconate + H2O  (cytosol)
   Genes: ERR2221262.contigs.RAST.CDS.4232

3. 2-dehydro-3-deoxygluconokinase, EC 2.7.1.178, 2.7.1.45
   2-Dehydro-3-deoxy-D-gluconate + ATP -> 2-Dehydro-3-deoxy-D-gluconate 6-phosphate + ADP + H+  (cytosol)
   Genes: ERR2221262.contigs.RAST.CDS.4235 or ERR2221262.contigs.RAST.CDS.883

4. L-arabinose isomerase, EC 5.3.1.4
   L-arabinose <-> L-Ribulose  (cytosol)
   Genes: ERR2221262.contigs.RAST.CDS.5692

5. glucuronate isomerase (D-glucuronate), EC 5.3.1.12
   D-glucuronate <-> D-Fructuronate  (cytosol)
   Genes: ERR2221262.contigs.RAST.CDS.4474

6. Mannonate oxidoreductase, EC 1.1.1.57
   D-Mannonate + NAD+ <-> D-Fructuronate + H+ + NADH  (cytosol)
   Genes: ERR2221262.contigs.RAST.CDS.2607 or ERR2221262.contigs.RAST.CDS.4706

7. glucuronate isomerase (D-galacturonate), EC 5.3.1.12
   D-Galacturonate <-> D-Tagaturonate  (cytosol)
   Genes: ERR2221262.contigs.RAST.CDS.4474

8. tagaturonate reductase, EC 1.1.1.58
   D-Altronate + NAD+ <-> H+ + NADH + D-Tagaturonate  (cytosol)
   Genes: ERR2221262.contigs.RAST.CDS.4472

9. D-mannonate hydrolyase, EC 4.2.1.8
   D-Mannonate -> 2-Dehydro-3-deoxy-D-gluconate + H2O  (cytosol)
   Genes: ERR2221262.contigs.RAST.CDS.2606 or ERR2221262.contigs.RAST.CDS.4705

10. L-ribulose-phosphate 4-epimerase, EC 5.1.3.4
   L-Ribulose 5-phosphate <-> D-xylulose 5-phosphate(2-)  (cytosol)
   Genes: ERR2221262.contigs.RAST.CDS.5693

11. Rhamnulokinase, EC 2.7.1.5
   ATP + L-xylulose <-> ADP + H+ + L-Xylulose 1-phosphate  (cytosol)
   Genes: ERR2221262.contigs.RAST.CDS.5140

12. UDPglucoseNAD+ oxidoreductase, EC 1.1.1.22
   H2O + 2 NAD+ + UDPglucose <-> 3 H+ + 2 NADH + UDP-D-glucuronate  (cytosol)
   Genes: ERR2221262.contigs.RAST.CDS.2100

13. xylose isomerase, EC 5.3.1.5
   aldehydo-D-xylose <-> D-xylulose  (cytosol)
   Genes: ERR2221262.contigs.RAST.CDS.4520

Subsystem: Pentose and glucuronate interconversions